Secondary metabolism > phenolics > flavonoid biosynthesis > polyketide/acetate pathway > hydroxyacyl-CoA dehydrogenase (HCD)
Populus trichocarpa, MapMan bin assignment (PLAZA 5.0)

Identifier: 9.2.2.1.2
Parent bin: Secondary metabolism > phenolics > flavonoid biosynthesis > polyketide/acetate pathway

Genes assigned to this bin (1):
- LOC7464589 (2-alkenal reductase (NADP(+)-dependent))
